Organism: Selaginella moellendorffii
Source: MapMan bin assignment (PLAZA 5.0)

Genes assigned to this bin (2):
- SMO358G0589
- SMO364G0824

MapMan bin: Chromatin organisation > nucleosome remodeling > other chromatin remodeling activities > SMARCAL1-like group > chromatin remodeling factor (SMARCAL1)
Identifier: 12.4.8.4.1
Parent bin: Chromatin organisation > nucleosome remodeling > other chromatin remodeling activities > SMARCAL1-like group
